Organism: Mycobacterium nonchromogenicum. Proteins placed by automatic annotation (unreviewed entries).

Member: D-alanine--D-alanine ligase (EC 6.3.2.4). Genes: ddl (AWC18_10770, A0A1X1ZBA4)
  2 D-alanine + ATP = D-alanyl-D-alanine + ADP + phosphate + H(+) [RHEA:11224]
Member: UDP-N-acetylmuramate dehydrogenase (EC 1.3.1.98). Genes: murB (AWC18_06390, A0A1X1ZHQ4)
  UDP-N-acetyl-alpha-D-muramate + NADP(+) = UDP-N-acetyl-3-O-(1-carboxyvinyl)-alpha-D-glucosamine + NADPH + H(+) [RHEA:12248]
Member: glutamate racemase (EC 5.1.1.3). Genes: murI (AWC18_12740, A0A1X1Z9S3)
  L-glutamate = D-glutamate [RHEA:12813]
Member: UDP-N-acetylmuramoyl-L-alanine--D-glutamate ligase (EC 6.3.2.9). Genes: murD (AWC18_20080, A0A1X1YVS0)
  UDP-N-acetyl-alpha-D-muramoyl-L-alanine + D-glutamate + ATP = UDP-N-acetyl-alpha-D-muramoyl-L-alanyl-D-glutamate + ADP + phosphate + H(+) [RHEA:16429]
Member: UDP-N-acetylglucosamine 1-carboxyvinyltransferase (EC 2.5.1.7). Genes: murA (AWC18_04290, A0A1X1ZJZ7)
  phosphoenolpyruvate + UDP-N-acetyl-alpha-D-glucosamine = UDP-N-acetyl-3-O-(1-carboxyvinyl)-alpha-D-glucosamine + phosphate [RHEA:18681]
Member: UDP-N-acetylmuramate--L-alanine ligase (EC 6.3.2.8). Genes: murC (AWC18_20065, A0A1X1YVR4)
  UDP-N-acetyl-alpha-D-muramate + L-alanine + ATP = UDP-N-acetyl-alpha-D-muramoyl-L-alanine + ADP + phosphate + H(+) [RHEA:23372]
Member: UDP-N-acetylmuramoyl-L-alanyl-D-glutamate--2,6-diaminopimelate ligase (EC 6.3.2.13). Genes: murE (AWC18_20095, A0A1X1YVT0)
  UDP-N-acetyl-alpha-D-muramoyl-L-alanyl-D-glutamate + meso-2,6-diaminopimelate + ATP = UDP-N-acetyl-alpha-D-muramoyl-L-alanyl-gamma-D-glutamyl-meso-2,6-diaminopimelate + ADP + phosphate + H(+) [RHEA:23676]
Member: peptidoglycan glycosyltransferase (EC 2.4.99.28). Genes: AWC18_20075 (A0A1X1YW37)
  [GlcNAc-(1->4)-Mur2Ac(oyl-L-Ala-gamma-D-Glu-L-Lys-D-Ala-D-Ala)](n)-di-trans,octa-cis-undecaprenyl diphosphate + beta-D-GlcNAc-(1->4)-Mur2Ac(oyl-L-Ala-gamma-D-Glu-L-Lys-D-Ala-D-Ala)-di-trans,octa-cis-undecaprenyl diphosphate = [GlcNAc-(1->4)-Mur2Ac(oyl-L-Ala-gamma-D-Glu-L-Lys-D-Ala-D-Ala)](n+1)-di-trans,octa-cis-undecaprenyl diphosphate + di-trans,octa-cis-undecaprenyl diphosphate + H(+) [RHEA:23708]
Member: UDP-N-acetylmuramoyl-tripeptide--D-alanyl-D-alanine ligase (EC 6.3.2.10). Genes: murF (AWC18_20090, A0A1X1YVV8)
  D-alanyl-D-alanine + UDP-N-acetyl-alpha-D-muramoyl-L-alanyl-gamma-D-glutamyl-meso-2,6-diaminopimelate + ATP = UDP-N-acetyl-alpha-D-muramoyl-L-alanyl-gamma-D-glutamyl-meso-2,6-diaminopimeloyl-D-alanyl-D-alanine + ADP + phosphate + H(+) [RHEA:28374]
Member: phospho-N-acetylmuramoyl-pentapeptide-transferase (EC 2.7.8.13). Genes: mraY (AWC18_20085, A0A1X1YVW1)
  UDP-N-acetyl-alpha-D-muramoyl-L-alanyl-gamma-D-glutamyl-meso-2,6-diaminopimeloyl-D-alanyl-D-alanine + di-trans,octa-cis-undecaprenyl phosphate = di-trans,octa-cis-undecaprenyl diphospho-N-acetyl-alpha-D-muramoyl-L-alanyl-D-glutamyl-meso-2,6-diaminopimeloyl-D-alanyl-D-alanine + UMP [RHEA:28386]
Member: undecaprenyldiphospho-muramoylpentapeptide beta-N-acetylglucosaminyltransferase (EC 2.4.1.227). Genes: murG (AWC18_20070, A0A1X1YVT5)
  di-trans,octa-cis-undecaprenyl diphospho-N-acetyl-alpha-D-muramoyl-L-alanyl-D-glutamyl-meso-2,6-diaminopimeloyl-D-alanyl-D-alanine + UDP-N-acetyl-alpha-D-glucosamine = di-trans,octa-cis-undecaprenyl diphospho-[N-acetyl-alpha-D-glucosaminyl-(1->4)]-N-acetyl-alpha-D-muramoyl-L-alanyl-D-glutamyl-meso-2,6-diaminopimeloyl-D-alanyl-D-alanine + UDP + H(+) [RHEA:31227]
Member: lipid II isoglutaminyl synthase (glutamine-hydrolyzing) (EC 6.3.5.13); glutaminase (EC 3.5.1.2). Genes: gatD (AWC18_07505, A0A1X1ZFU1)
  beta-D-GlcNAc-(1->4)-Mur2Ac(oyl-L-Ala-gamma-D-Glu-L-Lys-D-Ala-D-Ala)-di-trans,octa-cis-undecaprenyl diphosphate + L-glutamine + ATP + H2O = beta-D-GlcNAc-(1->4)-Mur2Ac(oyl-L-Ala-D-isoglutaminyl-L-Lys-D-Ala-D-Ala)-di-trans,octa-cis-undecaprenyl diphosphate + L-glutamate + ADP + phosphate + H(+) [RHEA:57928]
  L-glutamine + H2O = L-glutamate + NH4(+) [RHEA:15889]
Member: lipid II isoglutaminyl synthase (glutamine-hydrolyzing) (EC 6.3.5.13). Genes: murT (AWC18_07510, A0A1X1ZG40)
  beta-D-GlcNAc-(1->4)-Mur2Ac(oyl-L-Ala-gamma-D-Glu-L-Lys-D-Ala-D-Ala)-di-trans,octa-cis-undecaprenyl diphosphate + L-glutamine + ATP + H2O = beta-D-GlcNAc-(1->4)-Mur2Ac(oyl-L-Ala-D-isoglutaminyl-L-Lys-D-Ala-D-Ala)-di-trans,octa-cis-undecaprenyl diphosphate + L-glutamate + ADP + phosphate + H(+) [RHEA:57928]
  beta-D-GlcNAc-(1->4)-Mur2Ac(oyl-L-Ala-gamma-D-Glu-L-Lys-D-Ala-D-Ala)-di-trans,octa-cis-undecaprenyl diphosphate + ATP = beta-D-GlcNAc-(1->4)-Mur2Ac(oyl-L-Ala-gamma-D-O-P-Glu-L-Lys-D-Ala-D-Ala)-di-trans,octa-cis-undecaprenyl diphosphate + ADP [RHEA:59488]
  beta-D-GlcNAc-(1->4)-Mur2Ac(oyl-L-Ala-gamma-D-O-P-Glu-L-Lys-D-Ala-D-Ala)-di-trans,octa-cis-undecaprenyl diphosphate + NH4(+) = beta-D-GlcNAc-(1->4)-Mur2Ac(oyl-L-Ala-D-isoglutaminyl-L-Lys-D-Ala-D-Ala)-di-trans,octa-cis-undecaprenyl diphosphate + phosphate + H(+) [RHEA:57932]
Other members. Genes: AWC18_13370 (A0A1X1Z928), AWC18_11780 (A0A1X1ZAS5), AWC18_11390 (A0A1X1ZBF3), AWC18_06395 (A0A1X1ZI41), AWC18_01420 (A0A1X1ZS39)

Pathway: peptidoglycan biosynthesis (cell wall biogenesis) in Mycobacterium nonchromogenicum.
